Organism: Homo sapiens
Evidence: text mining, prediction, high-throughput screens or automatic expansion of pathway diagrams; not curated as such by hand

Text-mined or predicted regulation:
1. Transcription factors without a cited paper, each regulates transcription of [this gene product]: CEBPA, CTCF, E2F1, EGR1, FOS, FOXA1, HNF4A, SOX2, STAT1, TAL1, TFAP2C [PAZAR, DoRothEA confidence D]; FOXP2 [JASPAR, ReMap, DoRothEA confidence C]

Target: NETO1
Identifier: Q8TDF5
Protein name: Neuropilin and tolloid-like protein 1